Organism: Aminomonas paucivorans DSM 12260. Proteins placed by automatic annotation (unreviewed entries).

Sub-pathway: UMP from uracil
Step 1 of 1: uracil phosphoribosyltransferase (EC 2.4.2.9). Genes: upp (Apau_1410, E3D050)
  UMP + diphosphate = 5-phospho-alpha-D-ribose 1-diphosphate + uracil [RHEA:13017]

Pathway: UMP biosynthesis via salvage pathway (pyrimidine metabolism) in Aminomonas paucivorans DSM 12260.
